Organism: Pseudomonas reinekei. Proteins placed by automatic annotation (unreviewed entries).

Sub-pathway: succinate from succinyl-CoA (ligase route)
Step 1 of 1: succinate--CoA ligase (ADP-forming) (EC 6.2.1.5); succinate--CoA ligase (GDP-forming) (EC 6.2.1.4). Genes: sucD (BVK86_22250, A0A1H0ST94), sucC (BVK86_22255, A0A1H0STK4)
  succinate + ATP + CoA = succinyl-CoA + ADP + phosphate [RHEA:17661]
  GTP + succinate + CoA = succinyl-CoA + GDP + phosphate [RHEA:22120]

Sub-pathway: fumarate from succinate (eukaryal route)
Step 1 of 1: succinate dehydrogenase (EC 1.3.5.1). Genes: BVK86_22280 (A0A1H0SSR4)
  a quinone + succinate = fumarate + a quinol [RHEA:40523]

Sub-pathway: (S)-malate from fumarate
Step 1 of 1: fumarate hydratase (EC 4.2.1.2). Genes: fumC (BVK86_16090, A0A1H0JVW4)
  (S)-malate = fumarate + H2O [RHEA:12460]

Sub-pathway: oxaloacetate from (S)-malate (quinone route)
Step 1 of 1: malate dehydrogenase (quinone) (EC 1.1.5.4). Genes: mqo (BVK86_06670, A0A1H0RJD9), mqo (BVK86_02430, A0A1H0V7G9)
  (S)-malate + a quinone = a quinol + oxaloacetate [RHEA:46012]

Sub-pathway: isocitrate from oxaloacetate
Step 1 of 2: citrate synthase (unknown stereospecificity) (EC 2.3.3.16); citrate (Si)-synthase (EC 2.3.3.1). Genes: BVK86_22295 (A0A1H0ST33)
  oxaloacetate + acetyl-CoA + H2O = citrate + CoA + H(+) [RHEA:16845]
Step 1 of 2: citrate synthase (unknown stereospecificity) (EC 2.3.3.16); citrate (Si)-synthase (EC 2.3.3.1); 2-methylcitrate synthase (EC 2.3.3.5). Genes: BVK86_26035 (A0A1H0J383)
  oxaloacetate + acetyl-CoA + H2O = citrate + CoA + H(+) [RHEA:16845]
  propanoyl-CoA + oxaloacetate + H2O = (2S,3S)-2-methylcitrate + CoA + H(+) [RHEA:23780]
Step 2 of 2: aconitate hydratase (EC 4.2.1.3). Genes: BVK86_08595 (A0A1H0IJX8)
  citrate = D-threo-isocitrate [RHEA:10336]
Step 2 of 2: aconitate hydratase (EC 4.2.1.3); 2-methylisocitrate dehydratase (EC 4.2.1.99). Genes: BVK86_04025 (A0A1Q9X348)
  citrate = D-threo-isocitrate [RHEA:10336]
  (2S,3R)-3-hydroxybutane-1,2,3-tricarboxylate = 2-methyl-cis-aconitate + H2O [RHEA:17941]

Not placed at a step:
Other members. Genes: BVK86_22285 (A0A1H0SU69)

Pathway: tricarboxylic acid cycle (carbohydrate metabolism) in Pseudomonas reinekei.
